Organism: Camelus dromedarius. Proteins placed by automatic annotation (unreviewed entries).

Sub-pathway: N-formimidoyl-L-glutamate from L-histidine
Step 1 of 3: histidine ammonia-lyase (EC 4.3.1.3). Genes: Cadr_000017176 (A0A5N4DF75)
  L-histidine = trans-urocanate + NH4(+) [RHEA:21232]
Step 2 of 3: urocanate hydratase (EC 4.2.1.49). Genes: Cadr_000020790 (A0A5N4CY90)
  4-imidazolone-5-propanoate = trans-urocanate + H2O [RHEA:13101]
Step 3 of 3: imidazolonepropionase (EC 3.5.2.7). Genes: Cadr_000017177 (A0A5N4DF51)
  4-imidazolone-5-propanoate + H2O = N-formimidoyl-L-glutamate [RHEA:23660]

Not placed at a step:
Other members. Genes: Cadr_000001265 (A0A5N4EI58)

Pathway: L-histidine degradation into L-glutamate (amino-acid degradation) in Camelus dromedarius.
